Pathway: Mismatch repair - Vibrio aquimaris
KEGG pathway vaq03430
Organism: Vibrio aquimaris (Prokaryotes > Bacteria > other Gammaproteobacteria > Vibrio)
Genes are placed on KEGG's reference pathway by orthology. The organism may not use every step.
Only part of this genome's gene assignments is listed here.
Class: Genetic Information Processing > Replication and repair

DNA mismatch repair (MMR) is a highly conserved biological pathway that plays a key role in maintaining genomic stability. MMR corrects DNA mismatches generated during DNA replication, thereby preventing mutations from becoming permanent in dividing cells. MMR also suppresses homologous recombination and was recently shown to play a role in DNA damage signaling. Defects in MMR are associated with genome-wide instability, predisposition to certain types of cancer including HNPCC, resistance to certain chemotherapeutic agents, and abnormalities in meiosis and sterility in mammalian systems. The Escherichia coli MMR pathway has been extensively studied and is well characterized. In E. coli, the mismatch-activated MutS-MutL-ATP complex licenses MutH to incise the nearest unmethylated GATC sequence. UvrD and an exonuclease generate a gap. This gap is filled by pol III and DNA ligase. The GATC sites are then methylated by Dam. Several human MMR proteins have been identified based on their homology to E. coli MMR proteins. These include human homologs of MutS and MutL. Although E. coli MutS and MutL proteins are homodimers, human MutS and MutL homologs are heterodimers. The role of hemimethylated dGATC sites as a signal for strand discrimination is not conserved from E. coli to human. Human MMR is presumed to be nick-directed in vivo, and is thought to discriminate daughter and template strands using a strand-specific nick.

## Genes
  sbcB (FIV01_06695): Exodeoxyribonuclease I [K01141; EC 3.1.11.1]
  ligA1 (FIV01_03665): DNA ligase [K01972; EC 6.5.1.2]
  dnaE2 (FIV01_11165): DNA polymerase III subunit alpha [K02337; EC 2.7.7.7]
  dnaN (FIV01_00010): DNA polymerase III subunit beta [K02338; EC 2.7.7.7]
  holC (FIV01_12720): DNA polymerase III subunit chi [K02339; EC 2.7.7.7]
  holA (FIV01_03580): DNA polymerase III subunit delta [K02340; EC 2.7.7.7]
  holB (FIV01_09835): DNA polymerase III subunit delta' [K02341; EC 2.7.7.7]
  dnaQ (FIV01_11115): DNA polymerase III subunit epsilon [K02342; EC 2.7.7.7]
  polC1 (FIV01_13580): DNA polymerase III PolC-type [K02342; EC 2.7.7.7]
  polC2 (FIV01_14805): DNA polymerase III PolC-type [K02342; EC 2.7.7.7]
  dnaX (FIV01_10275): DNA polymerase III subunit tau [K02343; EC 2.7.7.7]
  holD (FIV01_12065): DNA polymerase III subunit psi [K02344; EC 2.7.7.7]
  ssb (FIV01_01715): single-strand DNA-binding protein [K03111]
  mutS (FIV01_12700): DNA mismatch repair protein MutS [K03555]
  mutL (FIV01_01435): DNA mismatch repair protein MutL [K03572]
  mutH (FIV01_02595): DNA mismatch repair protein MutH [K03573]
  xseA (FIV01_03160): Exodeoxyribonuclease 7 large subunit [K03601; EC 3.1.11.6]
  xseB (FIV01_10845): Exodeoxyribonuclease 7 small subunit [K03602; EC 3.1.11.6]
  uvrD (FIV01_14095): DNA helicase II [K03657; EC 5.6.2.4]
  dam (FIV01_01165): DNA adenine methylase [K06223; EC 2.1.1.72]
  recJ (FIV01_12335): single-stranded-DNA-specific exonuclease [K07462; EC 3.1.-.-]
